# Prps2
Organism: Rattus norvegicus (translated from human by orthology)
Evidence: text mining, prediction, high-throughput screens or automatic expansion of pathway diagrams; not curated as such by hand
Identifier: P09330
Protein name: Ribose-phosphate pyrophosphokinase 2

Text-mined or predicted regulation:
- Transcription factors without a cited paper, each regulates transcription of Prps2: A0A8I5ZMQ8, A6IHU9, Gata2, Tfap2c, Zfp263 [PAZAR, DoRothEA confidence D]